EMBL GEMs Gracilimonas tropica DSM 19535: Purine and Pyrimidine Biosynthesis
Organism: Gracilimonas tropica DSM 19535
24 reactions and 22 genes.
The model file names no subsystems; reactions are grouped by the subsystem or pathway that their identifiers have in BiGG, VMH, KEGG or MetaCyc, so a group may be only a fragment of its pathway.

- L-Aspartate + Carbamoyl phosphate => N-Carbamoyl-L-aspartate + H+ + Phosphate in the cytosol. Aspartate carbamoyltransferase (EC 2.1.3.2), encoded by WP_020404351.1.
- (S)-Dihydroorotate + H2O <=> N-Carbamoyl-L-aspartate + H+ in the cytosol. Dihydroorotase (EC 3.5.2.3), encoded by WP_020403188.1 or WP_020404412.1.
- ATP + L-Glutamine + H2O + UTP => ADP + CTP + L-Glutamate + 2 H+ + Phosphate in the cytosol. CTP synthase (glutamine) (EC 6.3.4.2), encoded by WP_020401918.1.
- (S)-Dihydroorotate + Ubiquinone-8 => Orotate + Ubiquinol-8 in the cytosol. Dihydoorotic acid dehydrogenase (quinone8), encoded by WP_020402610.1.
- Orotidine 5'-phosphate + Diphosphate <=> Orotate + 5-Phospho-alpha-D-ribose 1-diphosphate in the cytosol. Orotate phosphoribosyltransferase (EC 2.4.2.10), encoded by WP_020402020.1.
- L-Glutamine + H2O + 5-Phospho-alpha-D-ribose 1-diphosphate => L-Glutamate + Diphosphate + 5-Phospho-beta-D-ribosylamine in the cytosol. Glutamine phosphoribosyldiphosphate amidotransferase (EC 2.4.2.14), encoded by WP_020404751.1.
- ATP + Glycine + 5-Phospho-beta-D-ribosylamine <=> ADP + N1-(5-Phospho-D-ribosyl)glycinamide + H+ + Phosphate in the cytosol. Phosphoribosylglycinamide synthase (EC 6.3.4.13), encoded by WP_020401755.1.
- 10-Formyltetrahydrofolate + N1-(5-Phospho-D-ribosyl)glycinamide <=> N2-Formyl-N1-(5-phospho-D-ribosyl)glycinamide + H+ + 5,6,7,8-Tetrahydrofolate in the cytosol. Phosphoribosylglycinamide formyltransferase (EC 2.1.2.2), encoded by WP_020402528.1.
- ATP + N2-Formyl-N1-(5-phospho-D-ribosyl)glycinamide + L-Glutamine + H2O => ADP + 2-(Formamido)-N1-(5-phospho-D-ribosyl)acetamidine + L-Glutamate + H+ + Phosphate in the cytosol. Phosphoribosylformylglycinamidine synthase (EC 6.3.5.3), encoded by WP_020402625.1 or WP_020404205.1.
- ATP + 2-(Formamido)-N1-(5-phospho-D-ribosyl)acetamidine => ADP + 5-amino-1-(5-phospho-D-ribosyl)imidazole + 2 H+ + Phosphate in the cytosol. Phosphoribosylaminoimidazole synthase (EC 6.3.3.1), encoded by WP_020403506.1.
- 10-Formyltetrahydrofolate + 5-Amino-1-(5-Phospho-D-ribosyl)imidazole-4-carboxamide <=> 5-Formamido-1-(5-phospho-D-ribosyl)imidazole-4-carboxamide + 5,6,7,8-Tetrahydrofolate in the cytosol. Phosphoribosylaminoimidazolecarboxamide formyltransferase (EC 2.1.2.3), encoded by WP_020402529.1.
- H2O + IMP <=> 5-Formamido-1-(5-phospho-D-ribosyl)imidazole-4-carboxamide in the cytosol. IMP cyclohydrolase (EC 3.5.4.10), encoded by WP_020402529.1.
- (S)-Dihydroorotate + Menaquinone 8 => Menaquinol 8 + Orotate in the cytosol. Dihydroorotic acid (menaquinone-8), encoded by WP_020402610.1.
- (S)-Dihydroorotate + O2 => Hydrogen peroxide + Orotate in the cytosol. Dihydoorotic acid dehydrogenase  irreversible (EC 1.3.99.11), encoded by WP_020402610.1.
- H+ + Orotidine 5'-phosphate => CO2 + UMP in the cytosol. Orotidine-5'-phosphate decarboxylase (EC 4.1.1.23), encoded by WP_020404411.1.
- 5-amino-1-(5-phospho-D-ribosyl)imidazole-4-carboxylate + L-Aspartate + ATP => (S)-2-[5-Amino-1-(5-phospho-D-ribosyl)imidazole-4-carboxamido]succinate + ADP + H+ + Phosphate in the cytosol. Phosphoribosylaminoimidazolesuccinocarboxamide synthase (EC 6.3.2.6), encoded by WP_026166560.1.
- (S)-2-[5-Amino-1-(5-phospho-D-ribosyl)imidazole-4-carboxamido]succinate <=> 5-Amino-1-(5-Phospho-D-ribosyl)imidazole-4-carboxamide + Fumarate in the cytosol. Adenylosuccinate lyase (EC 4.3.2.2), encoded by WP_020402099.1.
- N6-(1,2-Dicarboxyethyl)-AMP <=> AMP + Fumarate in the cytosol. Adenylsuccinate lyase (EC 4.3.2.2), encoded by WP_020402099.1.
- L-Aspartate + GTP + IMP => N6-(1,2-Dicarboxyethyl)-AMP + GDP + 2 H+ + Phosphate in the cytosol. Adenylosuccinate synthase (EC 6.3.4.4), encoded by WP_020403331.1.
- DATP + GMP <=> DADP + GDP in the cytosol. Guanylate kinase  GMPdATP (EC 2.7.4.8), encoded by WP_020403367.1.
- GMP + 2 H+ + NADPH => IMP + NADP+ + Ammonium in the cytosol. GMP reductase (EC 1.7.1.7), encoded by WP_020402347.1.
- H2O + IMP + NAD+ => H+ + NADH + Xanthosine 5'-phosphate in the cytosol. IMP dehydrogenase (EC 1.1.1.205), encoded by WP_020401739.1 or WP_020402271.1.
- ATP + Ammonium + Xanthosine 5'-phosphate => AMP + GMP + 2 H+ + Diphosphate in the cytosol. GMP synthase (EC 6.3.5.2), encoded by WP_020402870.1.
- ATP + L-Glutamine + H2O + Xanthosine 5'-phosphate => AMP + L-Glutamate + GMP + 2 H+ + Diphosphate in the cytosol. GMP synthase (EC 6.3.5.2), encoded by WP_020402870.1.

Genes: WP_020402099.1, WP_020403331.1, WP_020402529.1, WP_020404351.1, WP_020401918.1, WP_020402610.1, WP_020403188.1, WP_020404412.1, WP_020402528.1, WP_020403367.1, WP_020404751.1, WP_020402347.1, WP_020402870.1, WP_020401739.1, WP_020402271.1, WP_020404411.1, WP_020402020.1, WP_020401755.1, WP_020403506.1, WP_026166560.1, WP_020402625.1, WP_020404205.1